Organism: Modicisalibacter xianhensis. Proteins placed by automatic annotation (unreviewed entries).

Sub-pathway: L-homocysteine from S-adenosyl-L-homocysteine
Step 1 of 1: adenosylhomocysteinase (EC 3.13.2.1). Genes: ahcY (SAMN04487959_11548, A0A1I3EXJ8)
  S-adenosyl-L-homocysteine + H2O = L-homocysteine + adenosine [RHEA:21708]

Pathway: L-homocysteine biosynthesis (amino-acid biosynthesis) in Modicisalibacter xianhensis.
